EMBL GEMs Thermorudis peleae KI4: Histidine metabolism
Organism: Thermorudis peleae KI4
13 reactions and 13 genes.
The model file names no subsystems; reactions are grouped by the subsystem or pathway that their identifiers have in BiGG, VMH, KEGG or MetaCyc, so a group may be only a fragment of its pathway.

1. Histidinol-phosphatase (HISTP), EC 3.1.3.15
   H2O + L-Histidinol phosphate -> L-Histidinol + Phosphate  (cytosol)
   Genes: WP_038038587.1

2. Histidinol dehydrogenase (HISTD), EC 1.1.1.23
   H2O + L-Histidinol + 2 NAD+ -> 3 H+ + L-Histidine + 2 NADH  (cytosol)
   Genes: WP_038040201.1

3. Histidase r (HISDr), EC 4.3.1.3
   L-Histidine -> Ammonium + Urocanate  (cytosol)
   Genes: WP_051914640.1

4. Urocanase (URCN), EC 4.2.1.49
   H2O + Urocanate -> 4-Imidazolone-5-propanoate  (cytosol)
   Genes: WP_038039889.1

5. Imidazolonepropionase (IZPN), EC 3.5.2.7
   H2O + 4-Imidazolone-5-propanoate -> H+ + N-Formimidoyl-L-glutamate  (cytosol)
   Genes: WP_038039890.1

6. Formimidoylglutamase (FGLU), EC 3.5.3.8
   H+ + H2O + N-Formimidoyl-L-glutamate -> L-Glutamate + Formamide  (cytosol)

7. N-Formyl-L-glutamate amidohydrolase (NFORGLUAH), EC 3.5.1.68
   H2O + N-Formyl-L-glutamate -> Formate + L-Glutamate + 2 H+  (cytosol)

8. 1-(5-phosphoribosyl)-5-[(5-phosphoribosylamino)methylideneamino)imidazole-4-carboxamide isomerase (PRMICI), EC 5.3.1.16
   1-(5-Phosphoribosyl)-5-[(5-phosphoribosylamino)methylideneamino]imidazole-4-carboxamide <-> 5-[(5-phospho-1-deoxyribulos-1-ylamino)methylideneamino]-1-(5-phosphoribosyl)imidazole-4-carboxamide  (cytosol)
   Genes: WP_051914319.1

9. Imidazole-glycerol-3-phosphate synthase (IG3PS), EC 4.1.3.-
   L-Glutamine + 5-[(5-phospho-1-deoxyribulos-1-ylamino)methylideneamino]-1-(5-phosphoribosyl)imidazole-4-carboxamide -> 5-Amino-1-(5-Phospho-D-ribosyl)imidazole-4-carboxamide + D-erythro-1-(Imidazol-4-yl)glycerol 3-phosphate + L-Glutamate + H+  (cytosol)
   Genes: WP_038038590.1 or (WP_038038589.1 and WP_038038590.1)

10. Imidazoleglycerol-phosphate dehydratase (IGPDH), EC 4.2.1.19
   D-erythro-1-(Imidazol-4-yl)glycerol 3-phosphate -> H2O + 3-(Imidazol-4-yl)-2-oxopropyl phosphate  (cytosol)
   Genes: WP_038039010.1

11. Phosphoribosylpyrophosphate synthetase (PRPPS), EC 2.7.6.1
   ATP + Alpha-D-Ribose 5-phosphate <-> AMP + H+ + 5-Phospho-alpha-D-ribose 1-diphosphate  (cytosol)
   Genes: WP_038038153.1 or WP_038039535.1

12. ATP phosphoribosyltransferase (ATPPRT), EC 2.4.2.17
   ATP + 5-Phospho-alpha-D-ribose 1-diphosphate -> Diphosphate + 1-(5-Phosphoribosyl)-ATP  (cytosol)
   Genes: WP_038040199.1

13. Phosphoribosyl-ATP pyrophosphatase (PRATPP), EC 3.6.1.31
   H2O + 1-(5-Phosphoribosyl)-ATP -> H+ + Diphosphate + 1-(5-Phosphoribosyl)-AMP  (cytosol)
   Genes: WP_038040246.1

Genes: WP_038040199.1, WP_051914640.1, WP_038040201.1, WP_038038587.1, WP_038038590.1, WP_038038589.1, WP_038039010.1, WP_038039890.1, WP_038040246.1, WP_051914319.1, WP_038038153.1, WP_038039535.1, WP_038039889.1